A KEGG organism pathway
Organism: Bacillus cytotoxicus (Prokaryotes > Bacteria > Bacilli > Bacillus)
Derived from the reference map by orthology, which does not show that the pathway is active here.

Reaction sequence 1 (genes listed for only part of it):
(1) D-Glucose 1-phosphate => UDP-glucose. UTP + D-Glucose 1-phosphate <=> Diphosphate + UDP-glucose (R00289, EC 2.7.7.9). Catalysed by UTP--glucose-1-phosphate uridylyltransferase: Bcer98_2075, Bcer98_3529.
(2) UDP-glucose => Amylose. Reaction R00292. No gene is listed for this step.
(3) From the substrate of step 1: D-Glucose 1-phosphate => ADP-glucose. ATP + D-Glucose 1-phosphate <=> Diphosphate + ADP-glucose (R00948, EC 2.7.7.27). Catalysed by glucose-1-phosphate adenylyltransferase: Bcer98_3502, Bcer98_3503.
(4) ADP-glucose => Amylose. ADP-glucose + Amylose <=> ADP + Amylose (R02421, EC 2.4.1.21). Catalysed by starch synthase: Bcer98_3501.
(5) Amylose <=> Starch (R02110, EC 2.4.1.18). Catalysed by 1,4-alpha-glucan branching enzyme: Bcer98_3504.

Reaction sequence 2:
(1) Starch => D-Glucose 1-phosphate. Starch + Orthophosphate <=> Amylose + D-Glucose 1-phosphate (R02111, EC 2.4.1.1). Catalysed by glycogen phosphorylase: Bcer98_3500; pullulanase: Bcer98_3365.
(2) D-Glucose 1-phosphate <=> D-Glucose 6-phosphate (R08639, EC 5.4.2.2). Catalysed by phosphoglucomutase: Bcer98_3530.

Further reactions:
  D-Glucose 1-phosphate => CDP-glucose. CTP + D-Glucose 1-phosphate <=> Diphosphate + CDP-glucose (R00956, EC 2.7.7.33). Catalysed by glucose-1-phosphate cytidylyltransferase: Bcer98_0778.
  D-Glucose => D-Glucose 6-phosphate. ATP + D-Glucose <=> ADP + D-Glucose 6-phosphate (R00299, EC 2.7.1.2). Catalysed by glucokinase: Bcer98_2991.
  D-Glucose 6-phosphate <=> D-Fructose 6-phosphate (R00771, EC 5.3.1.9). Catalysed by glucose-6-phosphate isomerase: Bcer98_3509.
  alpha,alpha-Trehalose => alpha,alpha'-Trehalose 6-phosphate. alpha,alpha-Trehalose + Protein N(pi)-phospho-L-histidine <=> alpha,alpha'-Trehalose 6-phosphate + Protein histidine (R02780, EC 2.7.1.201). Catalysed by sugar PTS system EIIA component: Bcer98_3841.
  Cellobiose => 6-Phospho-beta-D-glucosyl-(1,4)-D-glucose. Protein N(pi)-phospho-L-histidine + Cellobiose <=> Protein histidine + 6-Phospho-beta-D-glucosyl-(1,4)-D-glucose (R11172, EC 2.7.1.205). Catalysed by cellobiose PTS system EIIA component: Bcer98_3752, Bcer98_3755; cellobiose PTS system EIIB component: Bcer98_1789, Bcer98_3754; cellobiose PTS system EIIC component: Bcer98_1790, Bcer98_3753.
  6-Phospho-beta-D-glucosyl-(1,4)-D-glucose => D-Glucose 6-phosphate + D-Glucose. 6-Phospho-beta-D-glucosyl-(1,4)-D-glucose + H2O <=> D-Glucose + D-Glucose 6-phosphate (R00839, EC 3.2.1.86). Catalysed by 6-phospho-beta-glucosidase: Bcer98_3751; 6-phospho-beta-glucosidase: Bcer98_0785.
  Starch <=> Dextrin + Maltose (R02112, EC 3.2.1.133). Catalysed by cyclomaltodextrinase / maltogenic alpha-amylase / neopullulanase: Bcer98_2715.
  Maltose => D-Glucose. Maltose + H2O <=> 2 D-Glucose (R00028, EC 3.2.1.20). Catalysed by alpha-glucosidase: Bcer98_0354.
  Maltose => Maltose 6'-phosphate. Protein N(pi)-phospho-L-histidine + Maltose <=> Protein histidine + Maltose 6'-phosphate (R04111, EC 2.7.1.208). Catalysed by sugar PTS system EIIA component: Bcer98_3841; maltose PTS system EIICB or EIICBA component: Bcer98_0355.
  Maltose 6'-phosphate => Maltose. Maltose 6'-phosphate + H2O <=> Maltose + Orthophosphate (R10486, EC 3.1.3.90). Catalysed by maltose 6'-phosphate phosphatase: Bcer98_0356.
  Dextrin => D-Glucose. Dextrin + H2O <=> D-Glucose + Dextrin (R01791, EC 3.2.1.10). Catalysed by oligo-1,6-glucosidase: Bcer98_2716.
  Cyclomaltodextrin => Maltodextrin. Cyclomaltodextrin + H2O <=> Maltodextrin (R03122, EC 3.2.1.54). Catalysed by cyclomaltodextrinase / maltogenic alpha-amylase / neopullulanase: Bcer98_2715.
  Maltodextrin => Maltose. Maltodextrin + H2O <=> Maltose (R11262, EC 3.2.1.133). Catalysed by cyclomaltodextrinase / maltogenic alpha-amylase / neopullulanase: Bcer98_2715.
  Sucrose => D-Glucose + D-Fructose. Sucrose + H2O <=> D-Fructose + D-Glucose (R00801, EC 3.2.1.10, 3.2.1.20). Catalysed by oligo-1,6-glucosidase: Bcer98_2716; alpha-glucosidase: Bcer98_0354.
  Sucrose => Sucrose 6-phosphate. Sucrose + Protein N(pi)-phospho-L-histidine <=> Sucrose 6-phosphate + Protein histidine (R00811, EC 2.7.1.211). Catalysed by sucrose PTS system EIIBCA or EIIBC component: Bcer98_0671.
  Isomaltose => D-Glucose. Isomaltose + H2O <=> alpha-D-Glucose + D-Glucose (R01718, EC 3.2.1.10). Catalysed by oligo-1,6-glucosidase: Bcer98_2716.

The pathway described above: Starch and sucrose metabolism - Bacillus cytotoxicus
KEGG pathway bcy00500
Class: Metabolism > Carbohydrate metabolism

Modules complete in this genome:
  Glycogen biosynthesis, glucose-1P => glycogen/starch (M00854)
